Fatty acids biosynthesis in Gallionella capsiferriformans ES-2

Genome GCF_000145255.1 (Betaproteobacteria); 15 of 15 orthologous groups present.

- AccA, Acetyl-CoA carboxylase alpha subunit (COG0825; EC 6.4.1.2): GALF_RS07025 (WP_013293366.1, 323 aa)
- AccB, Biotin carboxyl carrier protein (COG0511): GALF_RS14365 (WP_013294774.1, 153 aa)
- AccC, Biotin carboxylase (COG0439; EC 6.3.4.14): GALF_RS14370 (WP_013294776.1, 451 aa)
- AccD, Acetyl-CoA carboxylase beta subunit (COG0777; EC 6.4.1.2): GALF_RS02540 (WP_013292488.1, 293 aa)
- FabD, Malonyl CoA-acyl carrier protein transacylase (COG0331; EC 2.3.1.39): GALF_RS07735 (WP_013293509.1, 310 aa)
- FabH, 3-oxoacyl-[acyl-carrier-protein] synthase III (COG0332; EC 2.3.1.41;EC 2.3.1.180): GALF_RS07740 (WP_013293510.1, 319 aa)
- FabG, 3-oxoacyl-[acyl-carrier-protein] reductase (COG1028; EC 1.1.1.100): GALF_RS00985 (WP_013292179.1, 246 aa), GALF_RS05450 (WP_013293062.1, 268 aa), GALF_RS07730 (WP_013293508.1, 247 aa)
- FabA, 3-hydroxymyristoyl/3-hydroxydecanoyl-[acyl carrier protein] dehydratase (COG0764; EC 4.2.1.59): GALF_RS08910 (WP_013293731.1, 156 aa)
- FabI, Enoyl-[acyl-carrier-protein] reductase (COG0623; EC 1.3.1.9): GALF_RS08870 (WP_013293723.1, 262 aa)
- FabB, 3-oxoacyl-[acyl-carrier-protein] synthase (COG0304; EC 2.3.1.41): GALF_RS04060 (WP_013292786.1, 410 aa), GALF_RS05770 (WP_013293123.1, 413 aa)
- PaaJ, Acetyl-CoA acetyltransferase (COG0183; EC 2.3.1.9): GALF_RS09310 (WP_013293803.1, 399 aa)
- FadB, 3-hydroxyacyl-CoA dehydrogenase (COG1250; EC 1.1.1.35): GALF_RS09315 (WP_013293804.1, 826 aa)
- CaiD, Enoyl-CoA hydratase/carnithine racemase (COG1024; EC 4.2.1.17;EC 4.2.1.149): GALF_RS09315 (WP_013293804.1, 826 aa)
- CaiA, Acyl-CoA dehydrogenase (COG1960; EC 1.3.99.-): GALF_RS09335 (WP_013293808.1, 832 aa)
- AcpP, Acyl carrier protein (COG0236): GALF_RS04055 (WP_013292785.1, 77 aa), GALF_RS05775 (WP_013293124.1, 79 aa)
